RNA biosynthesis > transcriptional regulation > MYB  transcription factor superfamily > transcription factor (MYB)
Tripterygium wilfordii, MapMan bin assignment (PLAZA 5.0)

Identifier: 15.5.2.1
Parent bin: RNA biosynthesis > transcriptional regulation > MYB  transcription factor superfamily

Genes assigned to this bin (177):
TWI09G0285 TWI09G0299 TWI09G0583 TWI09G0650 TWI09G1563 TWI09G1597 TWI12G0388 TWI12G0520 TWI12G0579 TWI12G0634 TWI12G0777 TWI12G1131 TWI14G0797 TWI14G0979 TWI14G1191 TWI14G1295 TWI14G1329 TWI15G0252 TWI15G0281 TWI15G0437 TWI15G0729 TWI15G1042 TWI15G1095 TWI15G1102 TWI15G1143
TWI18G0106 TWI18G0129 TWI18G0988 TWI18G1223 TWI18G1382 TWI23G0295 TWI23G0308 TWI23G1012 TWI23G1142 TWI23G1170 TWI23G1243 TWI31G0049 TWI31G0100 TWI31G0282 TWI31G0411 TWI31G0426 TWI31G0727 TWI31G0796 TWI31G0873 TWI31G1436 TWI31G1491 TWI32G0025 TWI32G0073 TWI32G0208 TWI32G0214
TWI32G0234 TWI32G0356 TWI32G0445 TWI32G0541 TWI32G0548 TWI32G0684 TWI32G0755 TWI32G0767 TWI32G1266 TWI34G0447 TWI34G0478 TWI34G0488 TWI34G0716 TWI34G0800 TWI34G0895 TWI34G0989 TWI34G1531 TWI34G1863 TWI34G1936 TWI34G2023 TWI36G0010 TWI36G0227 TWI36G0705 TWI36G1057 TWI36G1207
TWI36G1217 TWI36G1261 TWI36G1362 TWI38G0288 TWI38G0424 TWI38G0576 TWI38G0769 TWI38G1262 TWI38G1554 TWI38G1565 TWI38G2231 TWI38G2365 TWI39G0017 TWI39G0442 TWI39G0563 TWI39G0637 TWI39G0906 TWI39G1008 TWI39G1113 TWI39G1157 TWI53G0014 TWI53G0245 TWI53G0319 TWI53G0364 TWI53G0414
TWI53G0584 TWI53G0631 TWI53G0700 TWI53G0787 TWI53G0800 TWI56G0089 TWI56G0180 TWI56G0308 TWI56G0346 TWI56G0519 TWI56G0713 TWI56G0804 TWI56G0948 TWI56G0973 TWI56G1495 TWI59G0273 TWI59G0400 TWI59G1069 TWI59G1081 TWI59G1237 TWI60G0084 TWI60G0308 TWI60G0452 TWI60G0477 TWI60G0568
TWI60G0656 TWI60G0732 TWI60G0831 TWI60G0938 TWI60G0993 TWI60G1286 TWI60G1309 TWI60G1387 TWI60G1541 TWI60G1573 TWI63G0985 TWI63G1077 TWI63G1230 TWI63G1570 TWI63G1710 TWI63G1792 TWI73G0198 TWI73G0475 TWI73G0498 TWI73G0931 TWI73G1100 TWI73G1151 TWI73G1201 TWI74G0050 TWI74G0666
TWI74G0683 TWI74G0808 TWI74G1001 TWI74G1186 TWI75G0154 TWI75G0339 TWI75G0627 TWI75G0661 TWI75G0762 TWI75G1206 TWI75G1554 TWI75G1596 TWI77G0053 TWI77G0903 TWI79G0056 TWI79G0206 TWI79G0330 TWI79G0392 TWI79G0538 TWI79G0732 TWI79G1238 TWI79G1435 TWI79G1554 TWI79G1764 TWI81G0023
TWI81G0374 TWI81G0540
